Clusters of the STRING functional association network
Organism: Dinothrombium tinctorium

Class C/3 (Metabotropic glutamate/pheromone receptors), and Homer family: B4U79_07869 (Metabotropic glutamate receptor 4-like protein); B4U79_04452 (Metabotropic glutamate receptor 1-like protein 2); B4U79_02445 (Metabotropic glutamate receptor 1-like protein); B4U79_00206 (Forkhead box protein P1-like isoform X3); B4U79_17171 (N-acetyltransferase domain-containing protein); B4U79_00549 (Metabotropic glutamate receptor 7-like protein); B4U79_08664 (Metabotropic glutamate receptor 1-like protein); B4U79_06059 (Metabotropic glutamate receptor 2-like protein); B4U79_11767 (Metabotropic glutamate receptor 7-like protein); B4U79_17328 (N-acetyltransferase domain-containing protein); B4U79_08319 (Putative nuclear hormone receptor HR3-like protein); B4U79_07864 (Metabotropic glutamate receptor 4-like protein); B4U79_19220 (Homer-like protein); B4U79_18406 (Trypsin-1-like isoform X2); B4U79_02560 (Metabotropic glutamate receptor 4-like protein); B4U79_08882 (Homer protein 1-like protein); B4U79_14896 (Metabotropic glutamate receptor 8-like protein); B4U79_10903 (Metabotropic glutamate receptor 5-like protein); B4U79_16939 (Uncharacterized protein); B4U79_13975 (Metabotropic glutamate receptor 1-like protein 2); B4U79_11860 (Metabotropic glutamate receptor 8-like protein); B4U79_10087 (Gamma-aminobutyric acid type B receptor subunit 1-like protein); B4U79_10728 (Metabotropic glutamate receptor 3-like protein); B4U79_10763 (Metabotropic glutamate receptor 4-like protein); B4U79_06145 (Metabotropic glutamate receptor 3-like protein); B4U79_06088 (Metabotropic glutamate receptor-like protein); B4U79_04575 (Uncharacterized protein); B4U79_03404 (Metabotropic glutamate receptor-like protein); B4U79_11840 (Metabotropic glutamate receptor-like protein); B4U79_04421 (Ovochymase-1-like protein); B4U79_07447 (Metabotropic glutamate receptor 4-like protein); B4U79_10627 (Uncharacterized protein); B4U79_10626 (Gamma-aminobutyric acid type B receptor subunit 2-like protein); B4U79_03479 (Homer protein 1-like protein); B4U79_01679 (Metabotropic glutamate receptor 3-like protein)
Intrinsic Pathway of Fibrin Clot Formation, and Peptidyl-dipeptidase activity: B4U79_17158 (SERPIN domain-containing protein); B4U79_17210 (SERPIN domain-containing protein); B4U79_10317 (Leukocyte elastase inhibitor-like protein); B4U79_01996 (SERPIN domain-containing protein); B4U79_07043 (Angiotensin-converting enzyme); B4U79_02540 (Sar s 27 allergen (Serpin-like protein 2))
Serpin, conserved site: B4U79_06213 (Putative serpin-like protein); B4U79_04937 (Serpin B6-like protein); B4U79_17034 (SERPIN domain-containing protein); B4U79_16304 (Serpin 1-like protein); B4U79_00787 (Angiotensin-converting enzyme)
Peptidyl-dipeptidase activity: B4U79_07093 (Angiotensin-converting enzyme); B4U79_00195 (Angiotensin-converting enzyme-like protein); B4U79_19195 (SERPIN domain-containing protein); B4U79_15175 (Angiotensin-converting enzyme); B4U79_00788 (Angiotensin-converting enzyme-like protein)
Class C/3 (Metabotropic glutamate/pheromone receptors): B4U79_07869 (Metabotropic glutamate receptor 4-like protein); B4U79_04452 (Metabotropic glutamate receptor 1-like protein 2); B4U79_02445 (Metabotropic glutamate receptor 1-like protein); B4U79_00206 (Forkhead box protein P1-like isoform X3); B4U79_00549 (Metabotropic glutamate receptor 7-like protein); B4U79_08664 (Metabotropic glutamate receptor 1-like protein); B4U79_06059 (Metabotropic glutamate receptor 2-like protein); B4U79_11767 (Metabotropic glutamate receptor 7-like protein); B4U79_08319 (Putative nuclear hormone receptor HR3-like protein); B4U79_07864 (Metabotropic glutamate receptor 4-like protein); B4U79_19220 (Homer-like protein); B4U79_02560 (Metabotropic glutamate receptor 4-like protein); B4U79_08882 (Homer protein 1-like protein); B4U79_14896 (Metabotropic glutamate receptor 8-like protein); B4U79_10903 (Metabotropic glutamate receptor 5-like protein); B4U79_13975 (Metabotropic glutamate receptor 1-like protein 2); B4U79_11860 (Metabotropic glutamate receptor 8-like protein); B4U79_10087 (Gamma-aminobutyric acid type B receptor subunit 1-like protein); B4U79_10728 (Metabotropic glutamate receptor 3-like protein); B4U79_10763 (Metabotropic glutamate receptor 4-like protein); B4U79_06145 (Metabotropic glutamate receptor 3-like protein); B4U79_06088 (Metabotropic glutamate receptor-like protein); B4U79_04575 (Uncharacterized protein); B4U79_03404 (Metabotropic glutamate receptor-like protein); B4U79_11840 (Metabotropic glutamate receptor-like protein); B4U79_07447 (Metabotropic glutamate receptor 4-like protein); B4U79_10627 (Uncharacterized protein); B4U79_10626 (Gamma-aminobutyric acid type B receptor subunit 2-like protein); B4U79_03479 (Homer protein 1-like protein); B4U79_01679 (Metabotropic glutamate receptor 3-like protein)
Activation of Matrix Metalloproteinases, and Metalloendopeptidase inhibitor activity: B4U79_18764 (Matrix metalloproteinase-14-like protein); B4U79_04703 (Matrix metalloproteinase-16-like protein); B4U79_19232 (MT-MMP1-like protein); B4U79_16595 (Metalloproteinase inhibitor 2-like protein); B4U79_02320 (Uncharacterized protein); B4U79_16495 (Matrix metalloproteinase-14-like protein); B4U79_16942 (Metalloproteinase inhibitor 4-like protein); B4U79_01743 (Matrix metalloproteinase-16-like protein); B4U79_09625 (Matrix metalloproteinase-14-like protein); B4U79_18262 (NTR domain-containing protein); B4U79_18214 (Matrix metalloproteinase-14-like protein); B4U79_16339 (Matrix metalloproteinase-16-like protein); B4U79_18673 (Uncharacterized protein); B4U79_16709 (Matrix metalloproteinase-16-like protein); B4U79_00824 (Matrix metalloproteinase-16-like protein); B4U79_18119 (Metalloproteinase inhibitor 4-like protein); B4U79_17287 (Matrix metalloproteinase 1-like protein); B4U79_17219 (Matrix metalloproteinase-14-like protein); B4U79_00818 (Matrix metalloproteinase-16-like protein); B4U79_08412 (Matrix metalloproteinase-16-like protein); B4U79_19062 (NTR domain-containing protein); B4U79_06636 (Matrix metalloproteinase-16-like protein); B4U79_18150 (Matrix metalloproteinase-14-like protein); B4U79_19242 (Matrix metalloproteinase-16-like protein); B4U79_18865 (Matrix metalloproteinase-14-like protein); B4U79_17111 (Matrix metalloproteinase-14-like protein); B4U79_17091 (CRE-ZMP-1 protein-like protein); B4U79_18814 (NTR domain-containing protein); B4U79_18768 (Protein Z-dependent protease inhibitor-like protein); B4U79_18545 (Matrix metalloproteinase-14-like protein); B4U79_16660 (PG_binding_1 domain-containing protein); B4U79_05505 (Matrix metalloproteinase-16-like protein); B4U79_07266 (Tissue inhibitor of metalloprotease-like protein); B4U79_02047 (Matrix metalloproteinase-16-like protein); B4U79_17534 (NTR domain-containing protein); B4U79_17337 (PG_binding_1 domain-containing protein); B4U79_05828 (Matrix metalloproteinase 1-like isoform X2); B4U79_05830 (Matrix metalloproteinase-16-like protein); B4U79_03493 (Matrix metalloproteinase-16-like protein); B4U79_03497 (Matrix metalloproteinase-17-like protein)
Scavenging of heme from plasma, and Metalloendopeptidase inhibitor activity: B4U79_18764 (Matrix metalloproteinase-14-like protein); B4U79_04703 (Matrix metalloproteinase-16-like protein); B4U79_19232 (MT-MMP1-like protein); B4U79_16595 (Metalloproteinase inhibitor 2-like protein); B4U79_16942 (Metalloproteinase inhibitor 4-like protein); B4U79_01743 (Matrix metalloproteinase-16-like protein); B4U79_09625 (Matrix metalloproteinase-14-like protein); B4U79_18262 (NTR domain-containing protein); B4U79_16339 (Matrix metalloproteinase-16-like protein); B4U79_16709 (Matrix metalloproteinase-16-like protein); B4U79_00824 (Matrix metalloproteinase-16-like protein); B4U79_18119 (Metalloproteinase inhibitor 4-like protein); B4U79_17287 (Matrix metalloproteinase 1-like protein); B4U79_17219 (Matrix metalloproteinase-14-like protein); B4U79_00818 (Matrix metalloproteinase-16-like protein); B4U79_08412 (Matrix metalloproteinase-16-like protein); B4U79_19062 (NTR domain-containing protein); B4U79_06636 (Matrix metalloproteinase-16-like protein); B4U79_18150 (Matrix metalloproteinase-14-like protein); B4U79_19242 (Matrix metalloproteinase-16-like protein); B4U79_18865 (Matrix metalloproteinase-14-like protein); B4U79_17111 (Matrix metalloproteinase-14-like protein); B4U79_17091 (CRE-ZMP-1 protein-like protein); B4U79_18814 (NTR domain-containing protein); B4U79_18545 (Matrix metalloproteinase-14-like protein); B4U79_16660 (PG_binding_1 domain-containing protein); B4U79_07266 (Tissue inhibitor of metalloprotease-like protein); B4U79_02047 (Matrix metalloproteinase-16-like protein); B4U79_17534 (NTR domain-containing protein); B4U79_17337 (PG_binding_1 domain-containing protein); B4U79_05828 (Matrix metalloproteinase 1-like isoform X2); B4U79_05830 (Matrix metalloproteinase-16-like protein); B4U79_03493 (Matrix metalloproteinase-16-like protein); B4U79_03497 (Matrix metalloproteinase-17-like protein)
Activation of Matrix Metalloproteinases, and Metalloendopeptidase inhibitor activity: B4U79_18764 (Matrix metalloproteinase-14-like protein); B4U79_19232 (MT-MMP1-like protein); B4U79_16595 (Metalloproteinase inhibitor 2-like protein); B4U79_16942 (Metalloproteinase inhibitor 4-like protein); B4U79_01743 (Matrix metalloproteinase-16-like protein); B4U79_09625 (Matrix metalloproteinase-14-like protein); B4U79_18262 (NTR domain-containing protein); B4U79_16339 (Matrix metalloproteinase-16-like protein); B4U79_16709 (Matrix metalloproteinase-16-like protein); B4U79_00824 (Matrix metalloproteinase-16-like protein); B4U79_18119 (Metalloproteinase inhibitor 4-like protein); B4U79_17219 (Matrix metalloproteinase-14-like protein); B4U79_00818 (Matrix metalloproteinase-16-like protein); B4U79_19062 (NTR domain-containing protein); B4U79_06636 (Matrix metalloproteinase-16-like protein); B4U79_19242 (Matrix metalloproteinase-16-like protein); B4U79_18865 (Matrix metalloproteinase-14-like protein); B4U79_17111 (Matrix metalloproteinase-14-like protein); B4U79_17091 (CRE-ZMP-1 protein-like protein); B4U79_18814 (NTR domain-containing protein); B4U79_18545 (Matrix metalloproteinase-14-like protein); B4U79_16660 (PG_binding_1 domain-containing protein); B4U79_07266 (Tissue inhibitor of metalloprotease-like protein); B4U79_17534 (NTR domain-containing protein); B4U79_17337 (PG_binding_1 domain-containing protein); B4U79_05828 (Matrix metalloproteinase 1-like isoform X2); B4U79_05830 (Matrix metalloproteinase-16-like protein); B4U79_03493 (Matrix metalloproteinase-16-like protein); B4U79_03497 (Matrix metalloproteinase-17-like protein)
Activation of Matrix Metalloproteinases, and Metalloendopeptidase inhibitor activity: B4U79_18764 (Matrix metalloproteinase-14-like protein); B4U79_19232 (MT-MMP1-like protein); B4U79_16595 (Metalloproteinase inhibitor 2-like protein); B4U79_16942 (Metalloproteinase inhibitor 4-like protein); B4U79_01743 (Matrix metalloproteinase-16-like protein); B4U79_09625 (Matrix metalloproteinase-14-like protein); B4U79_16339 (Matrix metalloproteinase-16-like protein); B4U79_00824 (Matrix metalloproteinase-16-like protein); B4U79_18119 (Metalloproteinase inhibitor 4-like protein); B4U79_17219 (Matrix metalloproteinase-14-like protein); B4U79_00818 (Matrix metalloproteinase-16-like protein); B4U79_06636 (Matrix metalloproteinase-16-like protein); B4U79_18865 (Matrix metalloproteinase-14-like protein); B4U79_18545 (Matrix metalloproteinase-14-like protein); B4U79_07266 (Tissue inhibitor of metalloprotease-like protein); B4U79_17534 (NTR domain-containing protein); B4U79_17337 (PG_binding_1 domain-containing protein); B4U79_05828 (Matrix metalloproteinase 1-like isoform X2); B4U79_05830 (Matrix metalloproteinase-16-like protein); B4U79_03493 (Matrix metalloproteinase-16-like protein); B4U79_03497 (Matrix metalloproteinase-17-like protein)
Peptidase M10, metallopeptidase, and Metalloendopeptidase inhibitor activity: B4U79_19232 (MT-MMP1-like protein); B4U79_16595 (Metalloproteinase inhibitor 2-like protein); B4U79_01743 (Matrix metalloproteinase-16-like protein); B4U79_09625 (Matrix metalloproteinase-14-like protein); B4U79_16339 (Matrix metalloproteinase-16-like protein); B4U79_18119 (Metalloproteinase inhibitor 4-like protein); B4U79_17219 (Matrix metalloproteinase-14-like protein); B4U79_00818 (Matrix metalloproteinase-16-like protein); B4U79_06636 (Matrix metalloproteinase-16-like protein); B4U79_07266 (Tissue inhibitor of metalloprotease-like protein); B4U79_17534 (NTR domain-containing protein); B4U79_17337 (PG_binding_1 domain-containing protein); B4U79_05828 (Matrix metalloproteinase 1-like isoform X2); B4U79_05830 (Matrix metalloproteinase-16-like protein); B4U79_03493 (Matrix metalloproteinase-16-like protein); B4U79_03497 (Matrix metalloproteinase-17-like protein)
Peptidase M10A, and Tissue inhibitor of metalloproteinase family.: B4U79_19232 (MT-MMP1-like protein); B4U79_09625 (Matrix metalloproteinase-14-like protein); B4U79_16339 (Matrix metalloproteinase-16-like protein); B4U79_18119 (Metalloproteinase inhibitor 4-like protein); B4U79_00818 (Matrix metalloproteinase-16-like protein); B4U79_06636 (Matrix metalloproteinase-16-like protein); B4U79_07266 (Tissue inhibitor of metalloprotease-like protein); B4U79_17337 (PG_binding_1 domain-containing protein); B4U79_05828 (Matrix metalloproteinase 1-like isoform X2); B4U79_03493 (Matrix metalloproteinase-16-like protein)
Tissue inhibitor of metalloproteinase family., and Matrixin: B4U79_19232 (MT-MMP1-like protein); B4U79_18119 (Metalloproteinase inhibitor 4-like protein); B4U79_06636 (Matrix metalloproteinase-16-like protein); B4U79_07266 (Tissue inhibitor of metalloprotease-like protein); B4U79_17337 (PG_binding_1 domain-containing protein)
GPCR, family 3, and Homer family: B4U79_07869 (Metabotropic glutamate receptor 4-like protein); B4U79_04452 (Metabotropic glutamate receptor 1-like protein 2); B4U79_02445 (Metabotropic glutamate receptor 1-like protein); B4U79_00549 (Metabotropic glutamate receptor 7-like protein); B4U79_08664 (Metabotropic glutamate receptor 1-like protein); B4U79_11767 (Metabotropic glutamate receptor 7-like protein); B4U79_07864 (Metabotropic glutamate receptor 4-like protein); B4U79_19220 (Homer-like protein); B4U79_02560 (Metabotropic glutamate receptor 4-like protein); B4U79_08882 (Homer protein 1-like protein); B4U79_14896 (Metabotropic glutamate receptor 8-like protein); B4U79_10903 (Metabotropic glutamate receptor 5-like protein); B4U79_13975 (Metabotropic glutamate receptor 1-like protein 2); B4U79_11860 (Metabotropic glutamate receptor 8-like protein); B4U79_10087 (Gamma-aminobutyric acid type B receptor subunit 1-like protein); B4U79_10763 (Metabotropic glutamate receptor 4-like protein); B4U79_06088 (Metabotropic glutamate receptor-like protein); B4U79_04575 (Uncharacterized protein); B4U79_03404 (Metabotropic glutamate receptor-like protein); B4U79_11840 (Metabotropic glutamate receptor-like protein); B4U79_07447 (Metabotropic glutamate receptor 4-like protein); B4U79_10626 (Gamma-aminobutyric acid type B receptor subunit 2-like protein); B4U79_03479 (Homer protein 1-like protein)
GPCR, family 3: B4U79_04452 (Metabotropic glutamate receptor 1-like protein 2); B4U79_02445 (Metabotropic glutamate receptor 1-like protein); B4U79_00549 (Metabotropic glutamate receptor 7-like protein); B4U79_08664 (Metabotropic glutamate receptor 1-like protein); B4U79_08882 (Homer protein 1-like protein); B4U79_10903 (Metabotropic glutamate receptor 5-like protein); B4U79_13975 (Metabotropic glutamate receptor 1-like protein 2); B4U79_10087 (Gamma-aminobutyric acid type B receptor subunit 1-like protein); B4U79_06088 (Metabotropic glutamate receptor-like protein); B4U79_04575 (Uncharacterized protein); B4U79_03404 (Metabotropic glutamate receptor-like protein); B4U79_11840 (Metabotropic glutamate receptor-like protein); B4U79_10626 (Gamma-aminobutyric acid type B receptor subunit 2-like protein)
Metalloendopeptidase inhibitor activity, and PGBD superfamily: B4U79_18262 (NTR domain-containing protein); B4U79_19062 (NTR domain-containing protein); B4U79_19242 (Matrix metalloproteinase-16-like protein); B4U79_17111 (Matrix metalloproteinase-14-like protein); B4U79_17091 (CRE-ZMP-1 protein-like protein); B4U79_18814 (NTR domain-containing protein); B4U79_16660 (PG_binding_1 domain-containing protein)
Glutamate receptor binding, and GPCR, family 3: B4U79_04452 (Metabotropic glutamate receptor 1-like protein 2); B4U79_02445 (Metabotropic glutamate receptor 1-like protein); B4U79_08664 (Metabotropic glutamate receptor 1-like protein); B4U79_08882 (Homer protein 1-like protein); B4U79_13975 (Metabotropic glutamate receptor 1-like protein 2)
Mixed, incl. Zinc finger protein 608/609, and Positive regulation of cell-substrate adhesion: B4U79_10566 (C2H2-type domain-containing protein); B4U79_17668 (Protein NDNF-like protein); B4U79_07090 (Transmembrane and coiled-coil domains protein 2-like protein); B4U79_15650 (Zinc finger protein 608-like protein); B4U79_18916 (Matrix metalloproteinase-14-like protein); B4U79_01997 (Sorting nexin-21-like protein)
Mixed, incl. EamA-like transporter family, and Creatinase/Aminopeptidase P/Spt16, N-terminal: B4U79_06297 (Solute carrier family 35 member G1-like protein); B4U79_08189 (Xaa-Pro aminopeptidase 1-like protein); B4U79_06006 (Solute carrier family 35 member G1-like protein); B4U79_04516 (D-aspartate oxidase-like protein); B4U79_12173 (Solute carrier family 35 member B1-like protein); B4U79_04312 (Lysosomal Pro-X carboxypeptidase-like protein); B4U79_09672 (Aminopeptidase-like protein); B4U79_03190 (D-aspartate oxidase-like protein); B4U79_00084 (Prolyl endopeptidase FAP-like protein); B4U79_09596 (Aminopeptidase-like protein); B4U79_01166 (UDP-galactose translocator-like protein); B4U79_04310 (Solute carrier family 35 member G1-like protein); B4U79_12954 (Xaa-Pro dipeptidase-like protein); B4U79_03170 (Uncharacterized protein); B4U79_18019 (Pyroglutamyl-peptidase 1-like protein); B4U79_12655 (Solute carrier family 35 member E2-like protein); B4U79_00286 (Solute carrier family 35 member G1-like protein); B4U79_04142 (Uncharacterized protein); B4U79_06579 (Solute carrier family 35 member G1-like protein); B4U79_01495 (Xaa-Pro aminopeptidase 1-like protein); B4U79_10642 (Xaa-Pro aminopeptidase 1-like protein); B4U79_00386 (UDP-galactose transporter-like protein); B4U79_14685 (Lysosomal Pro-X carboxypeptidase-like protein); B4U79_01982 (UDP-sugar transporter UST74c-like protein); B4U79_06081 (Solute carrier family 35 member G1-like protein); B4U79_04329 (Solute carrier-like protein); B4U79_07357 (Solute carrier family 35 member G1-like protein); B4U79_10272 (Xaa-Pro aminopeptidase-like protein); B4U79_14702 (UDP-N-acetylglucosamine/UDP-glucose/GDP-mannose transporter-like prote); B4U79_06475 (Pyridine nucleotide-disulfide oxidoreductase domain-containing protein); B4U79_03958 (Xaa-Pro aminopeptidase 1-like protein); B4U79_04535 (Aminopeptidase-like protein); B4U79_07082 (Solute carrier family 35 member G1-like protein); B4U79_00590 (DUF788 membrane protein-like protein); B4U79_07202 (Solute carrier family 35 member E1-like protein); B4U79_00267 (Solute carrier family 35 member E3-like protein); B4U79_07006 (Solute carrier family 35 member G1-like protein); B4U79_19182 (Solute carrier family 35 member G1-like protein); B4U79_18619 (Transmembrane protein-like protein); B4U79_18474 (Solute carrier family 35 member G1-like protein); B4U79_00974 (Magnesium transporter NIPA2-like isoform X1); B4U79_05203 (Prolyl endopeptidase FAP-like protein); B4U79_02303 (Prolyl endopeptidase-like protein); B4U79_01587 (Adenosine 3); B4U79_04307 (Mitochondrial inner membrane protease ATP23); B4U79_15525 (Solute carrier family 35 member G1-like protein); B4U79_07183 (GDP-fucose transporter 1-like protein); B4U79_06063 (Xaa-Pro dipeptidase-like protein); B4U79_05214 (Solute carrier family 35 member G1-like protein); B4U79_09431 (Apoptosis-inducing factor 1: mitochondrial-like isoform X2); B4U79_05992 (UDP-N-acetylglucosamine transporter-like protein)
EamA domain, and Creatinase/Aminopeptidase P/Spt16, N-terminal: B4U79_06297 (Solute carrier family 35 member G1-like protein); B4U79_08189 (Xaa-Pro aminopeptidase 1-like protein); B4U79_06006 (Solute carrier family 35 member G1-like protein); B4U79_04516 (D-aspartate oxidase-like protein); B4U79_04312 (Lysosomal Pro-X carboxypeptidase-like protein); B4U79_09672 (Aminopeptidase-like protein); B4U79_03190 (D-aspartate oxidase-like protein); B4U79_00084 (Prolyl endopeptidase FAP-like protein); B4U79_09596 (Aminopeptidase-like protein); B4U79_04310 (Solute carrier family 35 member G1-like protein); B4U79_12954 (Xaa-Pro dipeptidase-like protein); B4U79_18019 (Pyroglutamyl-peptidase 1-like protein); B4U79_00286 (Solute carrier family 35 member G1-like protein); B4U79_06579 (Solute carrier family 35 member G1-like protein); B4U79_01495 (Xaa-Pro aminopeptidase 1-like protein); B4U79_10642 (Xaa-Pro aminopeptidase 1-like protein); B4U79_14685 (Lysosomal Pro-X carboxypeptidase-like protein); B4U79_06081 (Solute carrier family 35 member G1-like protein); B4U79_07357 (Solute carrier family 35 member G1-like protein); B4U79_10272 (Xaa-Pro aminopeptidase-like protein); B4U79_06475 (Pyridine nucleotide-disulfide oxidoreductase domain-containing protein); B4U79_03958 (Xaa-Pro aminopeptidase 1-like protein); B4U79_04535 (Aminopeptidase-like protein); B4U79_07006 (Solute carrier family 35 member G1-like protein); B4U79_19182 (Solute carrier family 35 member G1-like protein); B4U79_18619 (Transmembrane protein-like protein); B4U79_18474 (Solute carrier family 35 member G1-like protein); B4U79_05203 (Prolyl endopeptidase FAP-like protein); B4U79_02303 (Prolyl endopeptidase-like protein); B4U79_04307 (Mitochondrial inner membrane protease ATP23); B4U79_15525 (Solute carrier family 35 member G1-like protein); B4U79_06063 (Xaa-Pro dipeptidase-like protein); B4U79_05214 (Solute carrier family 35 member G1-like protein); B4U79_09431 (Apoptosis-inducing factor 1: mitochondrial-like isoform X2)
Mixed, incl. Creatinase/Aminopeptidase P/Spt16, N-terminal, and EamA domain: B4U79_06297 (Solute carrier family 35 member G1-like protein); B4U79_08189 (Xaa-Pro aminopeptidase 1-like protein); B4U79_04516 (D-aspartate oxidase-like protein); B4U79_04312 (Lysosomal Pro-X carboxypeptidase-like protein); B4U79_09672 (Aminopeptidase-like protein); B4U79_03190 (D-aspartate oxidase-like protein); B4U79_00084 (Prolyl endopeptidase FAP-like protein); B4U79_09596 (Aminopeptidase-like protein); B4U79_12954 (Xaa-Pro dipeptidase-like protein); B4U79_18019 (Pyroglutamyl-peptidase 1-like protein); B4U79_00286 (Solute carrier family 35 member G1-like protein); B4U79_06579 (Solute carrier family 35 member G1-like protein); B4U79_01495 (Xaa-Pro aminopeptidase 1-like protein); B4U79_10642 (Xaa-Pro aminopeptidase 1-like protein); B4U79_14685 (Lysosomal Pro-X carboxypeptidase-like protein); B4U79_06081 (Solute carrier family 35 member G1-like protein); B4U79_10272 (Xaa-Pro aminopeptidase-like protein); B4U79_06475 (Pyridine nucleotide-disulfide oxidoreductase domain-containing protein); B4U79_03958 (Xaa-Pro aminopeptidase 1-like protein); B4U79_04535 (Aminopeptidase-like protein); B4U79_07006 (Solute carrier family 35 member G1-like protein); B4U79_18619 (Transmembrane protein-like protein); B4U79_18474 (Solute carrier family 35 member G1-like protein); B4U79_05203 (Prolyl endopeptidase FAP-like protein); B4U79_02303 (Prolyl endopeptidase-like protein); B4U79_04307 (Mitochondrial inner membrane protease ATP23); B4U79_15525 (Solute carrier family 35 member G1-like protein); B4U79_06063 (Xaa-Pro dipeptidase-like protein); B4U79_09431 (Apoptosis-inducing factor 1: mitochondrial-like isoform X2)
Mixed, incl. Creatinase/Aminopeptidase P/Spt16, N-terminal, and EamA domain: B4U79_08189 (Xaa-Pro aminopeptidase 1-like protein); B4U79_04516 (D-aspartate oxidase-like protein); B4U79_04312 (Lysosomal Pro-X carboxypeptidase-like protein); B4U79_09672 (Aminopeptidase-like protein); B4U79_03190 (D-aspartate oxidase-like protein); B4U79_00084 (Prolyl endopeptidase FAP-like protein); B4U79_09596 (Aminopeptidase-like protein); B4U79_12954 (Xaa-Pro dipeptidase-like protein); B4U79_00286 (Solute carrier family 35 member G1-like protein); B4U79_06579 (Solute carrier family 35 member G1-like protein); B4U79_01495 (Xaa-Pro aminopeptidase 1-like protein); B4U79_10642 (Xaa-Pro aminopeptidase 1-like protein); B4U79_14685 (Lysosomal Pro-X carboxypeptidase-like protein); B4U79_06081 (Solute carrier family 35 member G1-like protein); B4U79_06475 (Pyridine nucleotide-disulfide oxidoreductase domain-containing protein); B4U79_03958 (Xaa-Pro aminopeptidase 1-like protein); B4U79_04535 (Aminopeptidase-like protein); B4U79_07006 (Solute carrier family 35 member G1-like protein); B4U79_05203 (Prolyl endopeptidase FAP-like protein); B4U79_06063 (Xaa-Pro dipeptidase-like protein); B4U79_09431 (Apoptosis-inducing factor 1: mitochondrial-like isoform X2)
